# Fatty acid degradation - Kordia antarctica
KEGG pathway kan00071
Organism: Kordia antarctica (Prokaryotes > Bacteria > Bacteroidota > Kordia)
Genes are placed on KEGG's reference pathway by orthology. The organism may not use every step.
Class: Metabolism > Lipid metabolism

[Reactions]
  (S)-3-Hydroxyhexadecanoyl-CoA <=> 3-Oxopalmitoyl-CoA. (S)-3-Hydroxyhexadecanoyl-CoA + NAD+ <=> 3-Oxopalmitoyl-CoA + NADH + H+ (R04737, EC 1.1.1.35). Catalysed by 3-hydroxyacyl-CoA dehydrogenase: fadN (IMCC3317_00420).
  3-Oxopalmitoyl-CoA <=> Tetradecanoyl-CoA + Acetyl-CoA. Tetradecanoyl-CoA + Acetyl-CoA <=> CoA + 3-Oxopalmitoyl-CoA (R03991, EC 2.3.1.16). Catalysed by acetyl-CoA acyltransferase: fadA (IMCC3317_00410).
  (S)-3-Hydroxytetradecanoyl-CoA <=> 3-Oxotetradecanoyl-CoA. (S)-3-Hydroxytetradecanoyl-CoA + NAD+ <=> 3-Oxotetradecanoyl-CoA + NADH (R04739, EC 1.1.1.35). Catalysed by 3-hydroxyacyl-CoA dehydrogenase: fadN.
  3-Oxotetradecanoyl-CoA <=> Lauroyl-CoA + Acetyl-CoA. Lauroyl-CoA + Acetyl-CoA <=> CoA + 3-Oxotetradecanoyl-CoA (R03858, EC 2.3.1.16). Catalysed by acetyl-CoA acyltransferase: fadA.
  (S)-3-Hydroxydodecanoyl-CoA <=> 3-Oxododecanoyl-CoA. (S)-3-Hydroxydodecanoyl-CoA + NAD+ <=> 3-Oxododecanoyl-CoA + NADH + H+ (R04741, EC 1.1.1.35). Catalysed by 3-hydroxyacyl-CoA dehydrogenase: fadN.
  3-Oxododecanoyl-CoA <=> Decanoyl-CoA + Acetyl-CoA. Decanoyl-CoA + Acetyl-CoA <=> CoA + 3-Oxododecanoyl-CoA (R04742, EC 2.3.1.16). Catalysed by acetyl-CoA acyltransferase: fadA.
  (S)-Hydroxydecanoyl-CoA <=> 3-Oxodecanoyl-CoA. (S)-Hydroxydecanoyl-CoA + NAD+ <=> 3-Oxodecanoyl-CoA + NADH + H+ (R04743, EC 1.1.1.35). Catalysed by 3-hydroxyacyl-CoA dehydrogenase: fadN.
  3-Oxodecanoyl-CoA <=> Octanoyl-CoA + Acetyl-CoA. Octanoyl-CoA + Acetyl-CoA <=> CoA + 3-Oxodecanoyl-CoA (R03778, EC 2.3.1.16). Catalysed by acetyl-CoA acyltransferase: fadA.
  (S)-3-Hydroxyoctanoyl-CoA <=> 3-Oxooctanoyl-CoA. (S)-3-Hydroxyoctanoyl-CoA + NAD+ <=> 3-Oxooctanoyl-CoA + NADH + H+ (R04745, EC 1.1.1.35). Catalysed by 3-hydroxyacyl-CoA dehydrogenase: fadN.
  3-Oxooctanoyl-CoA <=> Hexanoyl-CoA + Acetyl-CoA. Hexanoyl-CoA + Acetyl-CoA <=> CoA + 3-Oxooctanoyl-CoA (R04747, EC 2.3.1.16). Catalysed by acetyl-CoA acyltransferase: fadA.
  (S)-Hydroxyhexanoyl-CoA <=> 3-Oxohexanoyl-CoA. (S)-Hydroxyhexanoyl-CoA + NAD+ <=> 3-Oxohexanoyl-CoA + NADH + H+ (R04748, EC 1.1.1.35). Catalysed by 3-hydroxyacyl-CoA dehydrogenase: fadN.
  3-Oxohexanoyl-CoA <=> Butanoyl-CoA + Acetyl-CoA. Acetyl-CoA + Butanoyl-CoA <=> CoA + 3-Oxohexanoyl-CoA (R01177, EC 2.3.1.16, 2.3.1.9). Catalysed by acetyl-CoA C-acetyltransferase: phbA (IMCC3317_13260); acetyl-CoA acyltransferase: fadA.
  (S)-3-Hydroxybutanoyl-CoA <=> Acetoacetyl-CoA. (S)-3-Hydroxybutanoyl-CoA + NAD+ <=> Acetoacetyl-CoA + NADH + H+ (R01975, EC 1.1.1.35). Catalysed by 3-hydroxyacyl-CoA dehydrogenase: fadN.
  Acetoacetyl-CoA <=> Acetyl-CoA. 2 Acetyl-CoA <=> CoA + Acetoacetyl-CoA (R00238, EC 2.3.1.16, 2.3.1.9). Catalysed by acetyl-CoA C-acetyltransferase: phbA; acetyl-CoA acyltransferase: fadA.
  Hexadecanoic acid <=> Palmitoyl-CoA. ATP + Hexadecanoic acid + CoA <=> AMP + Palmitoyl-CoA + Diphosphate (R01280, EC 6.2.1.3). Catalysed by long-chain-fatty-acid---CoA ligase: IMCC3317_00460, IMCC3317_12930.
  Glutaryl-CoA => Crotonoyl-CoA. Glutaryl-CoA + FAD <=> FADH2 + Crotonoyl-CoA + CO2 (R02487, EC 1.3.8.6). Catalysed by glutaryl-CoA dehydrogenase: mmgC_1 (IMCC3317_36320).
  Aldehyde <=> Fatty acid. Aldehyde + NAD+ + H2O <=> Fatty acid + NADH + H+ (R00631, EC 1.2.1.3). Catalysed by aldehyde dehydrogenase (NAD+): alkH (IMCC3317_07170).
  Fatty acid => omega-Hydroxy fatty acid. Fatty acid + Oxygen + 2 Reduced rubredoxin + 2 H+ <=> omega-Hydroxy fatty acid + 2 Oxidized rubredoxin + H2O (R01347, EC 1.14.15.3). Catalysed by alkane 1-monooxygenase: alkB1 (IMCC3317_29330).
  Reduced rubredoxin + Alkane => Primary alcohol + Oxidized rubredoxin. Alkane + 2 Reduced rubredoxin + Oxygen + 2 H+ <=> 2 Oxidized rubredoxin + Primary alcohol + H2O (R02281, EC 1.14.15.3). Catalysed by alkane 1-monooxygenase: alkB1.

[Modules complete in this genome]
  beta-Oxidation, acyl-CoA synthesis (M00086)
